Galactose metabolism in Henningerozyma blattae CBS 6284

Class: Carbohydrate metabolism. Proteins placed by automatic annotation (unreviewed entries).

Member: galactokinase (EC 2.7.1.6). Genes: TBLA0G02800 (TBLA_0G02800, I2H766), TBLA0I01750 (TBLA_0I01750, I2H8Y1)
  alpha-D-galactose + ATP = alpha-D-galactose 1-phosphate + ADP + H(+) [RHEA:13553]
Member: UDP-glucose--hexose-1-phosphate uridylyltransferase (EC 2.7.7.12). Genes: TBLA0I01730 (TBLA_0I01730, I2H8X9)
  alpha-D-galactose 1-phosphate + UDP-alpha-D-glucose = alpha-D-glucose 1-phosphate + UDP-alpha-D-galactose [RHEA:13989]
